Organism: Chimaeribacter arupi DSM 115072, genome GCF_030582835.1 (Gammaproteobacteria); 8 of 8 orthologous groups of one pathway present.

- PlsB, Glycerol-3-phosphate O-acyltransferase (COG2937; EC 2.3.1.15): P0E69_RS18240 (WP_072932941.1, 825 aa)
- PlsC, 1-acyl-sn-glycerol-3-phosphate acyltransferase (COG0204; EC 2.3.1.51): P0E69_RS03390 (WP_304482876.1, 247 aa), P0E69_RS04065 (WP_304482943.1, 729 aa)
- CdsA, CDP-diglyceride synthetase (COG0575; EC 2.7.7.41): P0E69_RS04300 (WP_072932474.1, 282 aa)
- Cls, Phosphatidylserine/phosphatidylglycerophosphate/cardiolipin synthase (COG1502; EC 2.7.8.8): P0E69_RS11170 (WP_072930770.1, 486 aa), P0E69_RS15985 (WP_304482355.1, 451 aa), P0E69_RS21410 (WP_101854642.1, 419 aa)
- Psd, Phosphatidylserine decarboxylase (COG0688; EC 4.1.1.65): P0E69_RS02315 (WP_072927005.1, 292 aa)
- PgsA, Phosphatidylglycerophosphate synthase (COG0558; EC 2.7.8.5): P0E69_RS12605 (WP_072925581.1, 182 aa)
- PgpA, Phosphatidylglycerophosphatase A (COG1267; EC 3.1.3.27): P0E69_RS15165 (WP_072926911.1, 161 aa)
- PgpB, Membrane-associated phospholipid phosphatase (COG0671; EC 3.1.3.27): P0E69_RS07330 (WP_101828812.1, 421 aa), P0E69_RS08070 (WP_101828907.1, 201 aa), P0E69_RS11030 (WP_072931021.1, 253 aa), P0E69_RS14730 (WP_304482283.1, 234 aa)

Pathway or system: Phospholipid biosynthesis.
